Pathway: Peroxisome - Desulfovibrio subterraneus
KEGG pathway dsb04146
Organism: Desulfovibrio subterraneus (Prokaryotes > Bacteria > Thermodesulfobacteriota > Desulfovibrio)
Genes are placed on KEGG's reference pathway by orthology. The organism may not use every step.
Class: Cellular Processes > Transport and catabolism

Peroxisomes are essential organelles that play a key role in redox signalling and lipid homeostasis. They contribute to many crucial metabolic processes such as fatty acid oxidation, biosynthesis of ether lipids and free radical detoxification. The biogenesis of peroxisomes starts with the early peroxins PEX3, PEX16 and PEX19 and proceeds via several steps. The import of membrane proteins into peroxisomes needs PEX19 for recognition, targeting and insertion via docking at PEX3. Matrix proteins in the cytosol are recognized by peroxisomal targeting signals (PTS) and transported to the docking complex at the peroxisomal membrane. Peroxisomes' deficiencies lead to severe and often fatal inherited peroxisomal disorders (PD). PDs are usually classified in two groups. The first group is disorders of peroxisome biogenesis which include Zellweger syndrome, and the second group is single peroxisomal enzyme deficiencies.

## Genes
LN040_02080: long-chain fatty acid--CoA ligase [K01897; EC 6.2.1.3]
LN040_13845: AMP-binding protein [K01897; EC 6.2.1.3]
icd (LN040_13915): NADP-dependent isocitrate dehydrogenase [K00031; EC 1.1.1.42]
LN040_15050: hypothetical protein [K04564; EC 1.15.1.1]
